AGORA2 Clostridium hiranonis TO 931 DSM 13275: Bile acid metabolism
Organism: Clostridium hiranonis TO 931 DSM 13275
36 reactions and 13 genes.

- Cholate + NAD+ <=> 3alpha,12alpha-Dihydroxy-7-oxo-5beta-cholanate + H+ + NADH in the cytosol. 7-alpha-hydroxysteroid dehydrogenase, encoded by 500633.7.peg.1084.
- ATP + Cholate + CoA => AMP + choloyl-CoA(4-) + Diphosphate in the cytosol. Cholate:CoA ligase (AMP-forming) (EC:6.2.1.7) cytoplasmic, encoded by 500633.7.73.peg.
- choloyl-CoA(4-) + NADP+ <=> 3-dehydro-Choloyl-CoA + H+ + NADPH in the cytosol. NAD(P)-dependent 3-alpha-hydroxysteryl-CoA dehydrogenase, cholate 7-alpha/beta dehydroxylation pathway, encoded by 500633.7.76.peg.
- 3-dehydro-Choloyl-CoA + NAD+ <=> 3-dehydro-delta-4,6-Lithocholate + H+ + NADH in the cytosol. NAD(H)-dependent delta4-cholenoyl-CoA oxidoreductase, cholate 7-alpha/beta dehydroxylation pathway, encoded by 500633.7.1324_11.peg or 500633.7.74_11.peg or 500633.7.79_12.peg.
- 3-dehydro-Choloyl-CoA + NADP+ <=> 3-dehydro-delta-4,6-Lithocholate + H+ + NADPH in the cytosol. NADP(H)-dependent delta4-cholenoyl-CoA oxidoreductase, cholate 7-alpha/beta dehydroxylation pathway, encoded by 500633.7.1324_11.peg or 500633.7.74_11.peg or 500633.7.79_12.peg.
- 3-dehydro-delta-4,6-Lithocholate + Cholate => 3-dehydro-delta-4-Choloate + choloyl-CoA(4-) in the cytosol. Bile acid CoA-transferase (EC 2.8.3.25), cholate 7-alpha/beta dehydroxylation pathway, encoded by 500633.7.77_15.peg.
- 3-dehydro-delta-4-Choloate => 3-dehydro-delta-4,6-Deoxycholate + H2O in the cytosol. Bile acid 7-alpha dehydratase (EC 4.2.1.106), cholate 7-alpha/beta dehydroxylation pathway, encoded by 500633.7.70_14.peg or 500633.7.75_13.peg.
- 3-dehydro-delta-4,6-Deoxycholate + H+ + NADH <=> 3-dehydro-delta-4-Deoxycholate + NAD+ in the cytosol. NAD(H)-dependent delta6-hydroxysteroid reductase, cholate 7-alpha/beta dehydroxylation pathway, encoded by 500633.7.777_17_18.peg or 500633.7.777_17_18.peg.
- 3-dehydro-delta-4-Deoxycholate + H+ + NADH <=> 3-dehydro-Deoxycholate + NAD+ in the cytosol. NAD(H)-dependent delta6-hydroxysteroid reductase, allo-DCA forming, cholate 7-alpha/beta dehydroxylation pathway, encoded by 500633.7.777_17_18.peg or 500633.7.777_17_18.peg.
- 3-dehydro-Deoxycholate + H+ + NADH <=> Allodeoxycholic acid + NAD+ in the cytosol. NAD(H)-dependent delta4-hydroxysteroid reductase, allo-DCA forming, cholate 7-alpha/beta dehydroxylation pathway, encoded by 500633.7.777_17_18.peg or 500633.7.777_17_18.peg.
- 3-dehydro-delta-4-Deoxycholate + H+ + NADH <=> 3-dehydro-Deoxycholate + NAD+ in the cytosol. NAD(H)-dependent delta4-hydroxysteroid reductase, cholate 7-alpha/beta dehydroxylation pathway, encoded by 500633.7.777_17_18.peg or 500633.7.777_17_18.peg.
- 3-dehydro-Deoxycholate + H+ + NADH <=> deoxycholic acid + NAD+ in the cytosol. NAD(H)-dependent 3-alpha-hydroxysteroid reductase, cholate 7-alpha/beta dehydroxylation pathway, encoded by 500633.7.1314.peg.
- chenodeoxycholate + ATP + CoA => AMP + chenodeoxycholoyl coenzyme a + Diphosphate in the cytosol. Chenodeoxycholate:CoA ligase (AMP-forming) (EC:6.2.1.7) cytoplasmic, encoded by 500633.7.73.peg.
- chenodeoxycholoyl coenzyme a + NADP+ <=> 3-dehydro-Chenodeoxycholoyl-CoA + H+ + NADPH in the cytosol. NAD(P)-dependent 3-alpha-hydroxysteryl-CoA dehydrogenase, chenodeoxycholate 7-alpha/beta dehydroxylation pathway, encoded by 500633.7.76.peg.
- 3-dehydro-Chenodeoxycholoyl-CoA + NAD+ <=> 3-dehydro-delta-4-Chenodeoxycholoyl-CoA + H+ + NADH in the cytosol. NAD(H)-dependent delta4-cholenoyl-CoA oxidoreductase, chenodeoxycholate 7-alpha/beta dehydroxylation pathway, encoded by 500633.7.1324_11.peg or 500633.7.74_11.peg or 500633.7.79_12.peg.
- 3-dehydro-Chenodeoxycholoyl-CoA + NADP+ <=> 3-dehydro-delta-4-Chenodeoxycholoyl-CoA + H+ + NADPH in the cytosol. NADP(H)-dependent delta4-cholenoyl-CoA oxidoreductase, chenodeoxycholate 7-alpha/beta dehydroxylation pathway, encoded by 500633.7.1324_11.peg or 500633.7.74_11.peg or 500633.7.79_12.peg.
- 3-dehydro-delta-4-Chenodeoxycholoyl-CoA + chenodeoxycholate => 3-dehydro-delta-4-Chenodeoxycholate + chenodeoxycholoyl coenzyme a in the cytosol. Bile acid CoA-transferase (EC 2.8.3.25), chenodeoxycholate 7-alpha/beta dehydroxylation pathway, encoded by 500633.7.77_15.peg.
- 3-dehydro-delta-4-Chenodeoxycholate => 3-dehydro-delta-4,6-Lithocholate + H2O in the cytosol. Bile acid 7-alpha dehydratase (EC 4.2.1.106), chenodeoxycholate 7-alpha/beta dehydroxylation pathway, encoded by 500633.7.70_14.peg or 500633.7.75_13.peg.
- 3-dehydro-delta-4,6-Lithocholate + H+ + NADH <=> 3-dehydro-delta-4-Lithocholate + NAD+ in the cytosol. NAD(H)-dependent delta6-hydroxysteroid reductase, chenodeoxycholate & ursodeoxycholate 7-alpha/beta dehydroxylation pathway, encoded by 500633.7.777_17_18.peg or 500633.7.777_17_18.peg.
- 3-dehydro-delta-4-Lithocholate + H+ + NADH <=> 3-dehydro-Lithocholate + NAD+ in the cytosol. NAD(H)-dependent delta6-hydroxysteroid reductase, allo-LCA forming, chenodeoxycholate & ursodeoxycholate 7-alpha/beta dehydroxyl... <Preview truncated at 128 characters>, encoded by 500633.7.777_17_18.peg or 500633.7.777_17_18.peg.
- 3-dehydro-Lithocholate + H+ + NADH <=> Allolithocholic acid + NAD+ in the cytosol. NAD(H)-dependent delta4-hydroxysteroid reductase, allo-LCA forming, chenodeoxycholate & ursodeoxycholate 7-alpha/beta dehydroxyl... <Preview truncated at 128 characters>, encoded by 500633.7.777_17_18.peg or 500633.7.777_17_18.peg.
- 3-dehydro-delta-4-Lithocholate + H+ + NADH <=> 3-dehydro-Lithocholate + NAD+ in the cytosol. NAD(H)-dependent delta4-hydroxysteroid reductase, chenodeoxycholate & ursodeoxycholate 7-alpha/beta dehydroxylation pathway, encoded by 500633.7.777_17_18.peg or 500633.7.777_17_18.peg.
- 3-dehydro-Lithocholate + H+ + NADH <=> lithocholate + NAD+ in the cytosol. NAD(H)-dependent 3-alpha-hydroxysteroid reductase , chenodeoxycholate & ursodeoxycholate 7-alpha/beta dehydroxylation pathway, encoded by 500633.7.1314.peg.
- Ursodiol + ATP + CoA => AMP + Diphosphate + Ursodeoxycholoyl-CoA in the cytosol. Ursodeoxycholate:CoA ligase (AMP-forming) (EC:6.2.1.7) cytoplasmic, encoded by 500633.7.73.peg.
- NADP+ + Ursodeoxycholoyl-CoA <=> 3-dehydro-Ursodeoxycholoyl-CoA + H+ + NADPH in the cytosol. NAD(P)-dependent 3-alpha-hydroxysteryl-CoA dehydrogenase, ursodeoxycholate 7-alpha/beta dehydroxylation pathway, encoded by 500633.7.76.peg.
- 3-dehydro-Ursodeoxycholoyl-CoA + NAD+ <=> 3-dehydro-delta-4-Ursodeoxycholoyl-CoA + H+ + NADH in the cytosol. NAD(H)-dependent delta4-cholenoyl-CoA oxidoreductase, ursodeoxycholate 7-alpha/beta dehydroxylation pathway, encoded by 500633.7.1324_11.peg or 500633.7.74_11.peg or 500633.7.79_12.peg.
- 3-dehydro-Ursodeoxycholoyl-CoA + NADP+ <=> 3-dehydro-delta-4-Ursodeoxycholoyl-CoA + H+ + NADPH in the cytosol. NADP(H)-dependent delta4-cholenoyl-CoA oxidoreductase, ursodeoxycholate 7-alpha/beta dehydroxylation pathway, encoded by 500633.7.1324_11.peg or 500633.7.74_11.peg or 500633.7.79_12.peg.
- 3-dehydro-delta-4-Ursodeoxycholoyl-CoA + Ursodiol => 3-dehydro-delta-4-Ursodeoxycholate + Ursodeoxycholoyl-CoA in the cytosol. Bile acid CoA-transferase (EC 2.8.3.25), ursodeoxycholate 7-alpha/beta dehydroxylation pathway, encoded by 500633.7.77_15.peg.
- 3-dehydro-delta-4-Ursodeoxycholate => 3-dehydro-delta-4,6-Lithocholate + H2O in the cytosol. Bile acid 7-alpha dehydratase (EC 4.2.1.106), ursodeoxycholate 7-alpha/beta dehydroxylation pathway, encoded by 500633.7.70_14.peg or 500633.7.75_13.peg.
- glycochenodeoxycholate + H2O => chenodeoxycholate + Glycine + H+ in the extracellular space. Glycochenodeoxycholate hydrolysis by bile salt hydrolase (EC 3.5.1.24), encoded by 500633.7.235.peg.
- chenodeoxycholate [extracellular space] + NAD+ [cytosol] <=> 7-Dehydrochenodeoxycholate [extracellular space] + H+ [cytosol] + NADH [cytosol]. 7-alpha hydroxysteroid dehydrogenase, NAD+ dependent, chenodeoxycholate specific, encoded by 500633.7.peg.1084.
- glycocholate + H2O => Cholate + Glycine + H+ in the extracellular space. Glycocholate hydrolysis by bile salt hydrolase (EC 3.5.1.24), encoded by 500633.7.235.peg.
- Cholate [extracellular space] + NAD+ [cytosol] <=> 12-Dehydrocholate [extracellular space] + H+ [cytosol] + NADH [cytosol]. 12-alpha hydroxysteroid dehydrogenase, NAD+ dependent, cholate specific, encoded by 500633.7.peg.841.
- Cholate [extracellular space] + NAD+ [cytosol] <=> 3alpha,12alpha-Dihydroxy-7-oxo-5beta-cholanate [extracellular space] + H+ [cytosol] + NADH [cytosol]. 7-alpha hydroxysteroid dehydrogenase, NAD+ dependent, cholate specific, encoded by 500633.7.peg.1084.
- H2O + taurochenodeoxycholate => chenodeoxycholate + H+ + Taurine in the extracellular space. Taurochenodeoxycholate hydrolysis by bile salt hydrolase (EC 3.5.1.24, EC 3.5.1.74), encoded by 500633.7.235.peg.
- H2O + taurocholate => Cholate + H+ + Taurine in the extracellular space. Taurocholate hydrolysis by bile salt hydrolase (EC 3.5.1.24), encoded by 500633.7.235.peg.

Genes: 500633.7.peg.841, 500633.7.peg.1084, 500633.7.76.peg, 500633.7.1324_11.peg, 500633.7.74_11.peg, 500633.7.79_12.peg, 500633.7.70_14.peg, 500633.7.75_13.peg, 500633.7.77_15.peg, 500633.7.777_17_18.peg, 500633.7.1314.peg, 500633.7.73.peg, 500633.7.235.peg